Thiamine diphosphate biosynthesis in Clavibacter tessellarius

Class: Cofactor biosynthesis. Proteins placed by automatic annotation (unreviewed entries).

Sub-pathway: 4-methyl-5-(2-phosphoethyl)-thiazole from 5-(2-hydroxyethyl)-4-methylthiazole
Step 1 of 1: hydroxyethylthiazole kinase (EC 2.7.1.50). Genes: thiM (B5P24_09895, A0A225CI73)
  5-(2-hydroxyethyl)-4-methylthiazole + ATP = 4-methyl-5-(2-phosphooxyethyl)-thiazole + ADP + H(+) [RHEA:24212]

Sub-pathway: thiamine phosphate from 4-amino-2-methyl-5-diphosphomethylpyrimidine and 4-methyl-5-(2-phosphoethyl)-thiazole
Step 1 of 1: thiamine phosphate synthase (EC 2.5.1.3); hydroxymethylpyrimidine kinase (EC 2.7.1.49); phosphooxymethylpyrimidine kinase (EC 2.7.4.7). Genes: thiE (B5P24_09890, A0A225CPH7)
  2-[(2R,5Z)-2-carboxy-4-methylthiazol-5(2H)-ylidene]ethyl phosphate + 4-amino-2-methyl-5-(diphosphooxymethyl)pyrimidine + 2 H(+) = thiamine phosphate + CO2 + diphosphate [RHEA:47844]
  2-(2-carboxy-4-methylthiazol-5-yl)ethyl phosphate + 4-amino-2-methyl-5-(diphosphooxymethyl)pyrimidine + 2 H(+) = thiamine phosphate + CO2 + diphosphate [RHEA:47848]
  4-methyl-5-(2-phosphooxyethyl)-thiazole + 4-amino-2-methyl-5-(diphosphooxymethyl)pyrimidine + H(+) = thiamine phosphate + diphosphate [RHEA:22328]
  4-amino-5-hydroxymethyl-2-methylpyrimidine + ATP = 4-amino-2-methyl-5-(phosphooxymethyl)pyrimidine + ADP + H(+) [RHEA:23096]
  4-amino-2-methyl-5-(phosphooxymethyl)pyrimidine + ATP = 4-amino-2-methyl-5-(diphosphooxymethyl)pyrimidine + ADP [RHEA:19893]

Sub-pathway: thiamine diphosphate from thiamine phosphate
Step 1 of 1: thiamine-phosphate kinase (EC 2.7.4.16). Genes: thiL (B5P24_14070, A0A225CH26)
  thiamine phosphate + ATP = thiamine diphosphate + ADP [RHEA:15913]
